Valine, leucine and isoleucine degradation in Clostridium cellulovorans 743B
Subsystem of EMBL GEMs Clostridium cellulovorans 743B, a genome-scale metabolic model of Clostridium cellulovorans 743B. It holds 4 reactions and 2 genes.
The model file names no subsystems; reactions are grouped by the subsystem or pathway that their identifiers have in BiGG, VMH, KEGG or MetaCyc, so a group may be only a fragment of its pathway.

- H2O + Trans-2-Methylbut-2-enoyl-CoA ⇌ (S)-3-Hydroxy-2-methylbutyryl-CoA in the cytosol. 2 Methylprop 2 enoyl CoA  2 Methylbut 2 enoyl CoA (EC 4.2.1.17), encoded by WP_010075765.1.
- NAD+ + (S)-3-Hydroxy-2-methylbutyryl-CoA ⇌ H+ + NADH + 2-Methyl-3-acetoacetyl-CoA in the cytosol. 3 hydroxyacyl CoA dehydrogenase  2 Methylacetoacetyl CoA (EC 1.1.1.35), no gene assigned.
- CoA + 2-Methyl-3-acetoacetyl-CoA → Acetyl-CoA + Propanoyl-CoA in the cytosol. 2-Methylacetyl-CoA thiolase (EC 2.3.1.9), encoded by WP_013291576.1.
- (S)-3-Methyl-2-oxopentanoate + CoA + NAD+ → CO2 + NADH + 2-Methylbutanoyl-CoA in the cytosol. 2-oxoisovalerate dehydrogenase (acylating; 3-methyl-2-oxopentanoate) (EC 1.2.1.25), no gene assigned.

Genes: WP_010075765.1, WP_013291576.1